IMP biosynthesis via salvage pathway in Mesomycoplasma bovoculi M165/69

Class: Purine metabolism. Proteins placed by automatic annotation (unreviewed entries).

Sub-pathway: IMP from hypoxanthine
Step 1 of 1: hypoxanthine phosphoribosyltransferase (EC 2.4.2.8). Genes: hpt (MYB_02480, W5V182)
  IMP + diphosphate = hypoxanthine + 5-phospho-alpha-D-ribose 1-diphosphate [RHEA:17973]
  GMP + diphosphate = guanine + 5-phospho-alpha-D-ribose 1-diphosphate [RHEA:25424]
